A KEGG organism pathway
Organism: Thiobacillus sedimenti (Prokaryotes > Bacteria > Betaproteobacteria > Thiobacillus)
Genes are placed on KEGG's reference pathway by orthology. The organism may not use every step.
Only part of this genome's gene assignments is listed here.

## Genes
htpG (VA613_07935): molecular chaperone HtpG [K04079]
VA613_04705: Hsp20/alpha crystallin family protein [K13993]

Name of this pathway: Protein processing in endoplasmic reticulum - Thiobacillus sedimenti
KEGG pathway tsw04141
Class: Genetic Information Processing > Folding, sorting and degradation
